Entner-Doudoroff pathway in Siculibacillus lacustris

Class: Carbohydrate metabolism. Proteins placed by automatic annotation (unreviewed entries).

Member: phosphogluconate dehydratase (EC 4.2.1.12). Genes: edd (EYW49_07285, A0A4Q9VW35)
  6-phospho-D-gluconate = 2-dehydro-3-deoxy-6-phospho-D-gluconate + H2O [RHEA:17277]
